glycogen biosynthesis III (from α-maltose 1-phosphate)

Organism: Bifidobacterium breve 689b
Source: Bifidobacterium_breve_689b_PGDB PathoLogic 1.0 (computationally predicted pathway/genome database)

Identifier: PWY-7900
Synonyms: mycobacterial -α-D-glucan biosynthesis
Pathway class: Glycogen and Starch Biosynthesis
Linked pathways: ADP-α-D-glucose -> H+ + α-D-glucopyranose 1-phosphate + ATP <=> ADP-α-D-glucose + diphosphate
Evidence: computational

Reactions in order:
1. ADP-α-D-glucose + D-glucopyranose 6-phosphate => α,α-trehalose 6-phosphate + ADP + H+ (EC 2.4.1.347; RXN-761)
   no enzyme is linked to this step in the database
2. α,α-trehalose 6-phosphate + H2O => α,α-trehalose + phosphate (EC 3.1.3.12; TREHALOSEPHOSPHA-RXN)
   no enzyme is linked to this step in the database
3. α,α-trehalose <=> α-maltose (EC 5.4.99.16; 5.4.99.16-RXN)
   enzyme: Trehalose synthase/amylase TreS, encoded by treS (KFKCNJGC_00107)
4. ATP + α-maltose => H+ + ADP + α-maltose 1-phosphate (EC 2.7.1.175; RXN-12960)
   no enzyme is linked to this step in the database
5. D-glucopyranose 6-phosphate <=> α-D-glucopyranose 1-phosphate (EC 5.4.2.2; PHOSPHOGLUCMUT-RXN)
   enzyme: Phosphoglucomutase, encoded by pgm (KFKCNJGC_01654)
6. ADP-α-D-glucose + α-D-glucopyranose 1-phosphate => ADP + α-maltose 1-phosphate + H+ (EC 2.4.1.342; RXN-18305)
   enzyme: Alpha-maltose-1-phosphate synthase, encoded by glgM (KFKCNJGC_00970)
7. α-maltose 1-phosphate + a (1→4)-α-D-glucan => phosphate + a (1→4)-α-D-glucan (EC 2.4.99.16; RXN-13028)
   enzyme: Alpha-1,4-glucan:maltose-1-phosphate maltosyltransferase 1, encoded by glgE1 (KFKCNJGC_00288)
   follows step 4
8. a (1→4)-α-D-glucan => a GlgE-glycogen (EC 2.4.1.18; RXN-18777)
   enzyme: 1,4-alpha-glucan branching enzyme GlgB, encoded by glgB (KFKCNJGC_00774)
   follows step 6

Genes (5): treS, pgm, glgM, glgE1, glgB
